Secondary metabolism > terpenoids > carotenoid biosynthesis > apocarotenoids > zaxinone synthase (ZAS)
Setaria italica, MapMan bin assignment (PLAZA 5.0)

Identifier: 9.1.6.3.3
Parent bin: Secondary metabolism > terpenoids > carotenoid biosynthesis > apocarotenoids

Genes assigned to this bin (2):
- Seita.4G062800
- Seita.2G174500
